Organism: Trachymyrmex septentrionalis. Proteins placed by automatic annotation (unreviewed entries).

Sub-pathway: (S)-dihydroorotate from bicarbonate
Step 2 of 3: aspartate carbamoyltransferase (EC 2.1.3.2); carbamoyl-phosphate synthase (glutamine-hydrolyzing) (EC 6.3.5.5); dihydroorotase (EC 3.5.2.3); carbamoyl-phosphate synthase (ammonia) (EC 6.3.4.16); glutaminase (EC 3.5.1.2). Genes: ALC56_09453 (A0A195F8H4)
  carbamoyl phosphate + L-aspartate = N-carbamoyl-L-aspartate + phosphate + H(+) [RHEA:20013]
  hydrogencarbonate + L-glutamine + 2 ATP + H2O = carbamoyl phosphate + L-glutamate + 2 ADP + phosphate + 2 H(+) [RHEA:18633]
  (S)-dihydroorotate + H2O = N-carbamoyl-L-aspartate + H(+) [RHEA:24296]
  hydrogencarbonate + NH4(+) + 2 ATP = carbamoyl phosphate + 2 ADP + phosphate + 2 H(+) [RHEA:18029]
  L-glutamine + H2O = L-glutamate + NH4(+) [RHEA:15889]

Sub-pathway: orotate from (S)-dihydroorotate (quinone route)
Step 1 of 1: dihydroorotate dehydrogenase (quinone) (EC 1.3.5.2). Genes: ALC56_05977 (A0A195FHK3)
  (S)-dihydroorotate + a quinone = orotate + a quinol [RHEA:30187]

Sub-pathway: UMP from orotate
Step 2 of 2: orotidine-5'-phosphate decarboxylase (EC 4.1.1.23). Genes: ALC56_09640 (A0A195F700)
  orotidine 5'-phosphate + H(+) = UMP + CO2 [RHEA:11596]

Not placed at a step:
Member: dihydropyrimidine dehydrogenase (NADP(+)) (EC 1.3.1.2). Genes: ALC56_01698 (A0A195FVD9)
  5,6-dihydrouracil + NADP(+) = uracil + NADPH + H(+) [RHEA:18093]

Pathway: UMP biosynthesis via de novo pathway (pyrimidine metabolism) in Trachymyrmex septentrionalis.
